Arginine biosynthesis - Desulfosporosinus acidiphilus
KEGG pathway dai00220
Organism: Desulfosporosinus acidiphilus (Prokaryotes > Bacteria > Clostridia > Desulfosporosinus)
Projected from a reference pathway through KEGG orthologs, so not all of it need apply to this organism.
Class: Metabolism > Amino acid metabolism

[Ornithine biosynthesis, glutamate => ornithine (module M00028, complete in this genome)]
1) L-Glutamate => N-Acetyl-L-glutamate. Acetyl-CoA + L-Glutamate <=> CoA + N-Acetyl-L-glutamate (R00259, EC 2.3.1.1). Catalysed by amino-acid N-acetyltransferase: Desaci_3192; glutamate N-acetyltransferase / amino-acid N-acetyltransferase: Desaci_0529.
2) N-Acetyl-L-glutamate => N-Acetyl-L-glutamate 5-phosphate. ATP + N-Acetyl-L-glutamate <=> ADP + N-Acetyl-L-glutamate 5-phosphate (R02649, EC 2.7.2.8). Catalysed by acetylglutamate kinase: Desaci_0530.
3) N-Acetyl-L-glutamate 5-phosphate => N-Acetyl-L-glutamate 5-semialdehyde. N-Acetyl-L-glutamate 5-semialdehyde + Orthophosphate + NADP+ <=> N-Acetyl-L-glutamate 5-phosphate + NADPH + H+ (R03443, EC 1.2.1.38). Catalysed by N-acetyl-gamma-glutamyl-phosphate reductase: Desaci_0528.
4) N-Acetyl-L-glutamate 5-semialdehyde => N-Acetylornithine. N-Acetylornithine + 2-Oxoglutarate <=> N-Acetyl-L-glutamate 5-semialdehyde + L-Glutamate (R02283, EC 2.6.1.11). Catalysed by acetylornithine/N-succinyldiaminopimelate aminotransferase: Desaci_0531.
5) N-Acetylornithine <=> L-Ornithine. N-Acetylornithine + L-Glutamate <=> L-Ornithine + N-Acetyl-L-glutamate (R02282, EC 2.3.1.35). Catalysed by glutamate N-acetyltransferase / amino-acid N-acetyltransferase: Desaci_0529.

[Arginine biosynthesis, ornithine => arginine (module M00844, complete in this genome)]
1) Carbamoyl phosphate + L-Ornithine => L-Citrulline. Carbamoyl phosphate + L-Ornithine <=> Orthophosphate + L-Citrulline (R01398, EC 2.1.3.3). Catalysed by ornithine carbamoyltransferase: Desaci_0536, Desaci_2053.
2) L-Citrulline + L-Aspartate => N-(L-Arginino)succinate. ATP + L-Citrulline + L-Aspartate <=> AMP + Diphosphate + N-(L-Arginino)succinate (R01954, EC 6.3.4.5). Catalysed by argininosuccinate synthase: Desaci_0537.
3) N-(L-Arginino)succinate => L-Arginine + Fumarate. N-(L-Arginino)succinate <=> Fumarate + L-Arginine (R01086, EC 4.3.2.1). Catalysed by argininosuccinate lyase: Desaci_0538.

[Ornithine-ammonia cycle (module M00978, partly present)]
1) Ammonia => L-Glutamine. ATP + L-Glutamate + Ammonia <=> ADP + Orthophosphate + L-Glutamine (R00253, EC 6.3.1.2). Catalysed by glutamine synthetase: Desaci_2272, Desaci_3102.
2) L-Glutamine => Carbamoyl phosphate. 2 ATP + L-Glutamine + HCO3- + H2O <=> 2 ADP + Orthophosphate + L-Glutamate + Carbamoyl phosphate (R00575, EC 6.3.5.5). Catalysed by carbamoyl-phosphate synthase large subunit: Desaci_3716, Desaci_0533; carbamoyl-phosphate synthase small subunit: Desaci_3717, Desaci_0532.
3) Carbamoyl phosphate => L-Citrulline. Reaction R01398 (Desaci_0536, Desaci_2053), as in step 1 of module M00844.
4) L-Citrulline => N-(L-Arginino)succinate. Reaction R01954 (Desaci_0537), as in step 2 of module M00844.
5) N-(L-Arginino)succinate => L-Arginine. Reaction R01086 (Desaci_0538), as in step 3 of module M00844.
6) L-Arginine => CO2 + Ammonia. Reaction R13308. No gene is listed for this step.

[Further reactions]
- L-Arginine => L-Ornithine + Urea. L-Arginine + H2O <=> L-Ornithine + Urea (R00551, EC 3.5.3.1). Catalysed by arginase: Desaci_1880.
- Ammonia <=> Carbamoyl phosphate. ATP + Ammonia + HCO3- <=> ADP + Carbamoyl phosphate + H2O (R00150, EC 2.7.2.2). Catalysed by carbamate kinase: Desaci_2054.
- L-Glutamate <=> Ammonia. L-Glutamate + NADP+ + H2O <=> 2-Oxoglutarate + Ammonia + NADPH + H+ (R00248, EC 1.4.1.4). Catalysed by glutamate dehydrogenase (NADP+): Desaci_2687.
- L-Arginine <=> L-Citrulline. L-Arginine + H2O <=> L-Citrulline + Ammonia (R00552, EC 3.5.3.6). Catalysed by arginine deiminase: Desaci_0287.
- L-Glutamine => Ammonia. L-Glutamine + H2O <=> L-Glutamate + Ammonia (R00256, EC 6.3.5.5). Catalysed by carbamoyl-phosphate synthase large subunit: Desaci_3716, Desaci_0533; carbamoyl-phosphate synthase small subunit: Desaci_3717, Desaci_0532.
- 2-Oxoglutarate => L-Glutamate. L-Aspartate + 2-Oxoglutarate <=> Oxaloacetate + L-Glutamate (R00355, EC 2.6.1.1). Catalysed by aspartate aminotransferase: Desaci_2207.

[Modules complete in this genome]
- Ornithine biosynthesis, glutamate => ornithine (M00028)
- Arginine biosynthesis, ornithine => arginine (M00844)
